AGORA2 Prevotella oulorum ATCC 43324: Arginine and proline metabolism
Organism: Prevotella oulorum ATCC 43324
5 reactions and 5 genes.
Reactions are grouped by the subsystem they have in other AGORA2 strains.

1. 5-deoxyadenosine nuclosidase (5DOAN)
   5-Deoxyadenosine + H2O -> 5-deoxyribose + Adenine  (cytoplasm)

2. arginine decarboxylase (ARGDC), EC 4.1.1.19
   L-arginine + H+ -> agmatinium(2+) + CO2  (cytoplasm)
   Genes: B5D19_RS00145

3. Agmantine deiminase (AGMD), EC 3.5.3.12
   agmatinium(2+) + H2O -> N-Carbamoylputrescine + Ammonium  (cytoplasm)
   Genes: B5D19_RS07175

4. L-Erythro-4-Hydroxyglutamate:2-Oxoglutarate Aminotransferase (EHGLAT), EC 2.6.1.1
   2-Oxoglutarate + erythro-4-hydroxy-L-glutamate(1-) -> 4-hydroxy-2-oxoglutarate(2-) + L-glutamate  (cytoplasm)
   Genes: B5D19_RS11000 or B5D19_RS11755

5. methylthioadenosine nucleosidase (MTAN), EC 3.2.2.16
   5-Methylthioadenosine + H2O -> 5-Methylthio-D-ribose + Adenine  (cytoplasm)
   Genes: B5D19_RS07760 and B5D19_RS07760